Gut microbiome atlas model msp_0830: Drug metabolism - other enzymes
Organism: unclassified Rhodospirillaceae (metagenomic species pangenome msp_0830)
6 reactions.
The model file names no subsystems; reactions are grouped by the subsystem or pathway that their identifiers have in BiGG, VMH, KEGG or MetaCyc, so a group may be only a fragment of its pathway.

1. 5'-deoxy-5-fluorocytidine aminohydrolase (rxn11749), EC 3.5.4.5
   NH3 + Doxifluridine => H2O + H+ + 5'-Deoxy-5-fluorocytidine  (cytosol)

2. 5'-deoxy-5-fluorouridine:phosphate deoxy-alpha-D-ribosyltransferase (rxn11750), EC 2.4.2.4
   Phosphate + H+ + Doxifluridine <=> 5-FU + 5-Deoxyribose-1-phosphate  (cytosol)

3. 5,6-dihydro-5-fluorouracil:NADP+ 5-oxidoreductase (rxn11754), EC 1.3.1.2
   NADPH + H+ + 5-FU => NADP + 5-Fluorodihydrouracil  (cytosol)

4. 5-fluorodeoxyuridine:phosphate deoxy-alpha-D-ribosyltransferase (rxn11758), EC 2.4.2.4
   deoxyribose-1-phosphate + 5-FU <=> Phosphate + H+ + Floxuridine  (cytosol)

5. 5-fluorouridine monophosphate:diphosphate (rxn11759), EC 2.4.2.10
   PRPP + 5-FU => PPi + 5-Fluorouridine monophosphate  (cytosol)

6. 6-thioinosine 5'-monophosphate:NAD+ oxidoreductase (rxn11768), EC 1.1.1.205
   H2O + NAD + 6-Thioinosine 5'-monophosphate <=> NADH + H+ + 6-Thioxanthine 5'-monophosphate  (cytosol)